Organism: Ruficoccus amylovorans. Proteins placed by automatic annotation (unreviewed entries).

Member: glycerol-3-phosphate dehydrogenase [NAD(P)(+)] (EC 1.1.1.94); glycerol-3-phosphate dehydrogenase (NAD(+)) (EC 1.1.1.8). Genes: gpsA (H5P28_01825, A0A842HA29)
  sn-glycerol 3-phosphate + NAD(+) = dihydroxyacetone phosphate + NADH + H(+) [RHEA:11092]
  sn-glycerol 3-phosphate + NADP(+) = dihydroxyacetone phosphate + NADPH + H(+) [RHEA:11096]

Pathway: glycerophospholipid metabolism (membrane lipid metabolism) in Ruficoccus amylovorans.
